Protein homeostasis > ubiquitin-proteasome system > membrane-associated protein degradation > ER-associated protein degradation (ERAD) > delivery to proteasome > ubiquitin shuttling factor (DSK2)
Pisum sativum, MapMan bin assignment (PLAZA 5.0)

Identifier: 19.2.4.2.4.3
Parent bin: Protein homeostasis > ubiquitin-proteasome system > membrane-associated protein degradation > ER-associated protein degradation (ERAD) > delivery to proteasome

Genes assigned to this bin (2):
- Psat2g149480
- Psat4g104080
